Organism: Xanthomonas campestris pv. campestris ATCC 33913, genome GCF_000007145.1 (Gammaproteobacteria); 8 of 10 orthologous groups of one pathway present.

- PyrB, Asparta (COG0540; Hte carbamoyltransferase, catalytic subunit): XCC_RS14230 (WP_011037876.1, 315 aa)
- AllB, Dihydroorotase (COG0044; EC 3.5.2.3): XCC_RS11755 (WP_011037401.1, 449 aa)
- PyrD, Dihydroorotate dehydrogenase (COG0167; EC 1.3.5.2): XCC_RS09310 (WP_011036961.1, 351 aa)
- PyrE, Orotate phosphoribosyltransferase (COG0461; EC 2.4.2.10): XCC_RS19920 (WP_011038922.1, 219 aa)
- PyrF, Orotidine-5'-phosphate decarboxylase (COG0284; EC 4.1.1.23): XCC_RS21435 (WP_011039203.1, 243 aa)
- Adk, Adenylate kinase (COG0563; EC 2.7.4.3): XCC_RS17060 (WP_011038393.1, 187 aa)
- PyrH, Uridylate kinase (COG0528; EC 2.7.4.22): XCC_RS07145 (WP_011036563.1, 240 aa)
- PyrG, CTP synthase (UTP-ammonia lyase) (COG0504; EC 6.3.4.2): XCC_RS08855 (WP_011036874.1, 554 aa)
Not found in this genome: PyrC (COG0418), Ndk (COG0105)

Pathway or system: Pyrimidine biosynthesis.
